MapMan bin: Redox homeostasis > thiol-based redox regulation > thioredoxin reductase activities > NADPH-dependent thioredoxin reductase
Species: Vaccinium macrocarpon
Database: MapMan bin assignment (PLAZA 5.0)
Identifier: 10.4.1.1
Parent bin: Redox homeostasis > thiol-based redox regulation > thioredoxin reductase activities

Genes assigned to this bin (2):
- vmacro07834
- vmacro20603
